Organism: Thiothrix eikelboomii. Proteins placed by automatic annotation (unreviewed entries).

Sub-pathway: FMN from riboflavin (ATP route)
Step 1 of 1: riboflavin kinase (EC 2.7.1.26); FAD synthase (EC 2.7.7.2). Genes: SAMN02745130_02981 (A0A1T4XHS4)
  riboflavin + ATP = FMN + ADP + H(+) [RHEA:14357]
  FMN + ATP + H(+) = FAD + diphosphate [RHEA:17237]

Pathway: FMN biosynthesis (cofactor biosynthesis) in Thiothrix eikelboomii.
